Organism: Rattus norvegicus (translated from human by orthology)

Regulation collected from pathway and interaction resources:
1. Hras (GTPase HRas) activates [this gene product] [BioGRID, HINT, Wang; PMID 8617731, 9154803]
2. Signalling regulators without a cited paper, each activates [this gene product]: A0A8I5XWH8, A0A8I6A9Y1, A6J0D1, A6J711, A6K571, Aaas, Nup188, Nup205, Nup210, Nup214, Nup35, Nup43, Nup50, Nup85, Nup88, Nup93, Nup98, Seh1l, Srsf2, Tpr, U2af1 [Wang]
3. A0A0G2JSI8 regulates transcription of [this gene product] [HTRIdb; PMID 20610535]
4. Binding partners, no direction known: A0A8I5ZR44 [HINT, Lit-BM-17, Wang; PMID 21816274, 23333303, 33961781, 35271311, 9417867, 18984161]; A0A8I6A168 [HINT, HPRD, HuRI, IntAct, SPIKE; PMID 33961781, 34133714, 15231747, 32296183, 16189514]; A0A8I6A3U2 [HINT, Wang; PMID 33961781, 35271311]; A6H9R3 [DIP, HINT, HPRD, IntAct, SPIKE; PMID 15939020, 11748230, 33961781, 16189514]; A6IBA3 [HINT, HPRD, SPIKE; PMID 33961781, 15231747, 16189514]; A6IFZ1 [HINT, HPRD, HuRI, IntAct, Lit-BM-17, SPIKE, Wang; PMID 11226169, 18984161, 19325628, 21113136, 21516107, 21816274, 23333303, 25555158, 26912367, 28076346, 28502770, 28781166, 29301961, 29360106, 29361316, 30315277, 30705154, 30728453, 30975767, 31799625, 32029631, 32494006, 33007253, 33243851, 33446560, 33509932, 33961781, 34133714, 35271311, 35705093, 36797247, 36867703, 37165190, 38196034, 38467876, 38467877, 38484052, 38658629, 38778104, 9417867, 22365833, 32296183]; A6JKJ9 [HINT, HPRD, Wang; PMID 21516107, 25555158, 28502770, 29301961, 30705154, 30975767, 32029631, 33446560, 33961781, 35705093, 38196034, 38778104, 9417867]; A6KA13 [HINT, HPRD, SPIKE; PMID 33961781, 15231747, 16189514]; B2RZ74 [HINT, Wang; PMID 25555158, 26828962, 30975767, 33446560, 33961781, 38196034, 38778104]; Ddx20 [HINT, HPRD, SPIKE; PMID 10601333, 33961781, 16189514]; Gemin2 [HINT, Lit-BM-17; PMID 18984161, 21816274, 31799625, 33961781]; Gemin5 [HINT, HPRD, IntAct, SPIKE; PMID 11714716, 33961781, 17145710]; Gemin7 [HINT, HPRD; PMID 12065586, 33961781]; Gemin7l1 [HINT, HPRD; PMID 12065586, 33961781]; Lsm2 [HINT, HPRD, IntAct, Lit-BM-17, SPIKE; PMID 33961781, 14667819, 15231747, 16189514]; Lsm5 [HINT, HPRD, HuRI, IntAct, SPIKE; PMID 33961781, 34133714, 15231747, 32296183, 16189514]; Lsm5 [HINT, HPRD, HuRI, IntAct, SPIKE; PMID 33961781, 34133714, 15231747, 32296183, 16189514]; Sf3a2 [IntAct, SPIKE; PMID 17332742]; Smn1 [HINT, HPRD, SPIKE; PMID 10556282, 21816274, 33961781, 9323129]; Snrpa [HINT, Wang; PMID 33961781, 35271311]; Snrpb [HINT, Wang; PMID 19325628, 33961781, 35271311]; Snrpb2 [HINT, Wang; PMID 33961781, 35271311]; Snrpc [HINT, Wang; PMID 33961781, 35271311]; Snrpd2l [HINT, Lit-BM-17, Wang; PMID 21816274, 23333303, 33961781, 35271311, 9417867, 18984161]; [this gene product] [HINT, HPRD; PMID 21516107, 23333303, 25555158, 9417867]; Snrpg [HINT, HPRD, HuRI, IntAct, Lit-BM-17, SPIKE, Wang; PMID 11226169, 18984161, 19325628, 21113136, 21516107, 21816274, 23333303, 25555158, 26912367, 28076346, 28502770, 28781166, 29301961, 29360106, 29361316, 30315277, 30705154, 30728453, 30975767, 31799625, 32029631, 32494006, 33007253, 33243851, 33446560, 33509932, 33961781, 35705093, 36797247, 36867703, 37165190, 38196034, 38467876, 38467877, 38484052, 38658629, 38778104, 9417867, 30021884, 32296183, 16189514]; Snrpg [HINT, HPRD, HuRI, IntAct, Lit-BM-17, SPIKE, Wang; PMID 11226169, 18984161, 19325628, 21113136, 21516107, 21816274, 23333303, 25555158, 26912367, 28076346, 28502770, 28781166, 29301961, 29360106, 29361316, 30315277, 30705154, 30728453, 30975767, 31799625, 32029631, 32494006, 33007253, 33243851, 33446560, 33509932, 33961781, 35705093, 36797247, 36867703, 37165190, 38196034, 38467876, 38467877, 38484052, 38658629, 38778104, 9417867, 30021884, 32296183, 16189514]; Snrpg-ps8 [HINT, HPRD, HuRI, IntAct, Lit-BM-17, SPIKE, Wang; PMID 11226169, 18984161, 19325628, 21113136, 21516107, 21816274, 23333303, 25555158, 26912367, 28076346, 28502770, 28781166, 29301961, 29360106, 29361316, 30315277, 30705154, 30728453, 30975767, 31799625, 32029631, 32494006, 33007253, 33243851, 33446560, 33509932, 33961781, 35705093, 36797247, 36867703, 37165190, 38196034, 38467876, 38467877, 38484052, 38658629, 38778104, 9417867, 30021884, 32296183, 16189514]; Strap [HPRD, SPIKE; PMID 15848170]

Target: Snrpepl2
Identifier: D4A8M5